Cellular respiration > oxidative phosphorylation > ATP synthase complex > peripheral MF1 subcomplex > subunit delta/OSCP
Medicago truncatula, MapMan bin assignment (PLAZA 5.0)

Identifier: 2.4.6.2.4
Parent bin: Cellular respiration > oxidative phosphorylation > ATP synthase complex > peripheral MF1 subcomplex

Genes assigned to this bin (1):
- Medtr3g028730
